# Biosynthesis of unsaturated fatty acids - Stutzerimonas stutzeri CCUG 29243
KEGG pathway psc01040
Organism: Stutzerimonas stutzeri CCUG 29243 (Prokaryotes > Bacteria > other Gammaproteobacteria > Stutzerimonas)
Genes are placed on KEGG's reference pathway by orthology. The organism may not use every step.
Class: Metabolism > Lipid metabolism

Reactions
Palmitoyl-CoA => Hexadecanoic acid. Palmitoyl-CoA + H2O <=> CoA + Hexadecanoic acid (R01274, EC 3.1.2.2, 3.1.2.20, 3.1.2.-). Catalysed by acyl-CoA thioesterase I: A458_10705; acyl-CoA thioesterase II: A458_17385; acyl-CoA thioesterase: A458_01155.
Stearoyl-CoA => Oleoyl-CoA. Stearoyl-CoA + 2 Ferrocytochrome b5 + Oxygen + 2 H+ <=> Oleoyl-CoA + 2 Ferricytochrome b5 + 2 H2O (R02222, EC 1.14.19.1). Catalysed by stearoyl-CoA desaturase (Delta-9 desaturase): A458_21150.
Palmitoyl-CoA => Palmitoleoyl-CoA. Palmitoyl-CoA + 2 Ferrocytochrome b5 + Oxygen + 2 H+ <=> Palmitoleoyl-CoA + 2 Ferricytochrome b5 + 2 H2O (R12173, EC 1.14.19.1). Catalysed by stearoyl-CoA desaturase (Delta-9 desaturase): A458_21150.
